UDP-alpha-D-glucuronate biosynthesis in Candidatus Burkholderia verschuerenii

Class: Nucleotide-sugar biosynthesis. Proteins placed by automatic annotation (unreviewed entries).

Sub-pathway: UDP-alpha-D-glucuronate from UDP-alpha-D-glucose
Step 1 of 1: UDP-glucose 6-dehydrogenase (EC 1.1.1.22). Genes: BVER_00176 (A0A0L0MBP3)
  UDP-alpha-D-glucose + 2 NAD(+) + H2O = UDP-alpha-D-glucuronate + 2 NADH + 3 H(+) [RHEA:23596]
